DTTP biosynthesis in Luteimonas aestuarii

Class: Pyrimidine metabolism. Proteins placed by automatic annotation (unreviewed entries).

Member: thymidylate synthase (EC 2.1.1.45). Genes: thyA (E2F46_14310, A0A4V3ALD7)
  dUMP + (6R)-5,10-methylene-5,6,7,8-tetrahydrofolate = 7,8-dihydrofolate + dTMP [RHEA:12104]
